Oxalate degradation in Kribbella caucasensis

Class: Metabolic intermediate degradation. Proteins placed by automatic annotation (unreviewed entries).

Sub-pathway: CO(2) and formate from oxalate
Step 1 of 2: formyl-CoA transferase (EC 2.8.3.16). Genes: frc (EV643_10978, A0A4R6KB75)
  formyl-CoA + oxalate = oxalyl-CoA + formate [RHEA:16545]
